Ubiquinone and other terpenoid-quinone biosynthesis - Moritella sp. 36
KEGG pathway moq00130
Organism: Moritella sp. 36 (Prokaryotes > Bacteria > other Gammaproteobacteria > Moritella)
Projected from a reference pathway through KEGG orthologs, so not all of it need apply to this organism.
Only part of this genome's gene assignments is listed here.
Class: Metabolism > Metabolism of cofactors and vitamins

Ubiquinone biosynthesis, prokaryotes, chorismate (+ polyprenyl-PP) => ubiquinol (module M00117, complete in this genome):
1) Chorismate <=> 4-Hydroxybenzoate. Reaction R01302.
2) 4-Hydroxybenzoate + all-trans-Polyprenyl diphosphate => 4-Hydroxy-3-polyprenylbenzoate. all-trans-Polyprenyl diphosphate + 4-Hydroxybenzoate <=> 4-Hydroxy-3-polyprenylbenzoate + Diphosphate (R05000, EC 2.5.1.39). Catalysed by 4-hydroxybenzoate polyprenyltransferase: ubiA (HWV03_21435).
3) 4-Hydroxy-3-polyprenylbenzoate => 2-Polyprenylphenol. 2-Polyprenylphenol + CO2 <=> 4-Hydroxy-3-polyprenylbenzoate (R04985, EC 4.1.1.98). Catalysed by 4-hydroxy-3-polyprenylbenzoate decarboxylase: ubiD (HWV03_22130).
4) 2-Polyprenylphenol => 2-Polyprenyl-6-hydroxyphenol. Reaction R08768.
5) 2-Polyprenyl-6-hydroxyphenol => 2-Polyprenyl-6-methoxyphenol. 2-Polyprenyl-6-hydroxyphenol + S-Adenosyl-L-methionine <=> 2-Polyprenyl-6-methoxyphenol + S-Adenosyl-L-homocysteine (R08769, EC 2.1.1.222). Catalysed by 2-polyprenyl-6-hydroxyphenyl methylase / 3-demethylubiquinone-9 3-methyltransferase: ubiG (HWV03_09020).
6) 2-Polyprenyl-6-methoxyphenol => 2-Methoxy-6-all-trans-polyprenyl-1,4-benzoquinol. 2-Polyprenyl-6-methoxyphenol + Oxygen <=> 2-Methoxy-6-all-trans-polyprenyl-1,4-benzoquinol + H2O (R12658, EC 1.14.13.-). Catalysed by 2-octaprenyl-6-methoxyphenol hydroxylase: ubiH (HWV03_18095).
7) 2-Methoxy-6-all-trans-polyprenyl-1,4-benzoquinol => 5-Methoxy-2-methyl-3-(all-trans-polyprenyl)benzene-1,4-diol. S-Adenosyl-L-methionine + 2-Methoxy-6-all-trans-polyprenyl-1,4-benzoquinol <=> S-Adenosyl-L-homocysteine + 5-Methoxy-2-methyl-3-(all-trans-polyprenyl)benzene-1,4-diol (R09737, EC 2.1.1.201). Catalysed by demethylmenaquinone methyltransferase / 2-methoxy-6-polyprenyl-1,4-benzoquinol methylase: ubiE (HWV03_22200).
8) 5-Methoxy-2-methyl-3-(all-trans-polyprenyl)benzene-1,4-diol => 3-Demethylubiquinol. Reaction R12067.
9) 3-Demethylubiquinol => Ubiquinol. S-Adenosyl-L-methionine + 3-Demethylubiquinol <=> S-Adenosyl-L-homocysteine + Ubiquinol (R12657, EC 2.1.1.64). Catalysed by 2-polyprenyl-6-hydroxyphenyl methylase / 3-demethylubiquinone-9 3-methyltransferase: ubiG.

Menaquinone biosynthesis, chorismate (+ polyprenyl-PP) => menaquinol (module M00116, partly present):
1) Chorismate <=> Isochorismate (R01717, EC 5.4.4.2). Catalysed by menaquinone-specific isochorismate synthase: HWV03_07775.
2) Isochorismate => 2-Succinyl-5-enolpyruvyl-6-hydroxy-3-cyclohexene-1-carboxylate. Isochorismate + 2-Oxoglutarate <=> 2-Succinyl-5-enolpyruvyl-6-hydroxy-3-cyclohexene-1-carboxylate + CO2 (R08165, EC 2.2.1.9). Catalysed by 2-succinyl-5-enolpyruvyl-6-hydroxy-3-cyclohexene-1-carboxylate synthase: menD (HWV03_07780).
3) 2-Succinyl-5-enolpyruvyl-6-hydroxy-3-cyclohexene-1-carboxylate => (1R,6R)-6-Hydroxy-2-succinylcyclohexa-2,4-diene-1-carboxylate. 2-Succinyl-5-enolpyruvyl-6-hydroxy-3-cyclohexene-1-carboxylate <=> (1R,6R)-6-Hydroxy-2-succinylcyclohexa-2,4-diene-1-carboxylate + Pyruvate (R08166, EC 4.2.99.20). Catalysed by 2-succinyl-6-hydroxy-2,4-cyclohexadiene-1-carboxylate synthase: menH (HWV03_07785).
4) (1R,6R)-6-Hydroxy-2-succinylcyclohexa-2,4-diene-1-carboxylate => 2-Succinylbenzoate. 2-Succinylbenzoate + H2O <=> (1R,6R)-6-Hydroxy-2-succinylcyclohexa-2,4-diene-1-carboxylate (R04031, EC 4.2.1.113). Catalysed by o-succinylbenzoate synthase: menC (HWV03_07795).
5) 2-Succinylbenzoate => 2-Succinylbenzoyl-CoA. ATP + 2-Succinylbenzoate + CoA <=> AMP + Diphosphate + 2-Succinylbenzoyl-CoA (R04030, EC 6.2.1.26). Catalysed by o-succinylbenzoate---CoA ligase: menE (HWV03_07800).
6) 2-Succinylbenzoyl-CoA <=> 1,4-Dihydroxy-2-naphthoyl-CoA. 2-Succinylbenzoyl-CoA <=> 1,4-Dihydroxy-2-naphthoyl-CoA + H2O (R07263, EC 4.1.3.36). Catalysed by naphthoate synthase: menB (HWV03_07790).
7) 1,4-Dihydroxy-2-naphthoyl-CoA => 1,4-Dihydroxy-2-naphthoate. Reaction R07262.
8) 1,4-Dihydroxy-2-naphthoate + all-trans-Polyprenyl diphosphate => Demethylmenaquinol. all-trans-Polyprenyl diphosphate + 1,4-Dihydroxy-2-naphthoate <=> Demethylmenaquinol + Diphosphate + CO2 (R10757, EC 2.5.1.74). Catalysed by 1,4-dihydroxy-2-naphthoate polyprenyltransferase: menA (HWV03_15710).
9) Demethylmenaquinol => Menaquinol. Demethylmenaquinol + S-Adenosyl-L-methionine <=> Menaquinol + S-Adenosyl-L-homocysteine (R09736, EC 2.1.1.163). Catalysed by demethylmenaquinone methyltransferase / 2-methoxy-6-polyprenyl-1,4-benzoquinol methylase: ubiE.

Further reactions:
- 3-(4-Hydroxyphenyl)pyruvate => Homogentisate. 3-(4-Hydroxyphenyl)pyruvate + Oxygen <=> Homogentisate + CO2 (R02521, EC 1.13.11.27). Catalysed by 4-hydroxyphenylpyruvate dioxygenase: hppD (HWV03_21565).
- 2-Polyprenyl-6-methoxyphenol + Oxygen <=> 2-Polyprenyl-6-methoxy-1,4-benzoquinone + H2O (R08773, EC 1.14.13.-). Catalysed by 2-octaprenyl-6-methoxyphenol hydroxylase: ubiH.
- 2-Polyprenyl-6-methoxy-1,4-benzoquinone + S-Adenosyl-L-methionine <=> 2-Polyprenyl-3-methyl-6-methoxy-1,4-benzoquinone + S-Adenosyl-L-homocysteine (R08774). Catalysed by demethylmenaquinone methyltransferase / 2-methoxy-6-polyprenyl-1,4-benzoquinol methylase: ubiE.

Modules complete in this genome:
- Ubiquinone biosynthesis, prokaryotes, chorismate (+ polyprenyl-PP) => ubiquinol (M00117)
